Organism: Acidaminococcus fermentans DSM 20731. Proteins placed by automatic annotation (unreviewed entries).

Member: glucosamine-1-phosphate N-acetyltransferase (EC 2.3.1.157); UDP-N-acetylglucosamine diphosphorylase (EC 2.7.7.23). Genes: glmU (Acfer_1446, D2RL53)
  alpha-D-glucosamine 1-phosphate + acetyl-CoA = N-acetyl-alpha-D-glucosamine 1-phosphate + CoA + H(+) [RHEA:13725]
  N-acetyl-alpha-D-glucosamine 1-phosphate + UTP + H(+) = UDP-N-acetyl-alpha-D-glucosamine + diphosphate [RHEA:13509]
Member: UDP-3-O-(3-hydroxymyristoyl)glucosamine N-acyltransferase (EC 2.3.1.191). Genes: lpxD (Acfer_1692, D2RLU6)
  a UDP-3-O-[(3R)-3-hydroxyacyl]-alpha-D-glucosamine + a (3R)-hydroxyacyl-[ACP] = a UDP-2-N,3-O-bis[(3R)-3-hydroxyacyl]-alpha-D-glucosamine + holo-[ACP] + H(+) [RHEA:53836]
Member: lipid-A-disaccharide synthase (EC 2.4.1.182). Genes: lpxB (Acfer_1686, D2RLU0)
  a lipid X + a UDP-2-N,3-O-bis[(3R)-3-hydroxyacyl]-alpha-D-glucosamine = a lipid A disaccharide + UDP + H(+) [RHEA:67828]

Pathway: LPS lipid A biosynthesis (bacterial outer membrane biogenesis) in Acidaminococcus fermentans DSM 20731.
